Glycolysis in Oricola thermophila

Class: Carbohydrate degradation. Proteins placed by automatic annotation (unreviewed entries).

Sub-pathway: D-glyceraldehyde 3-phosphate and glycerone phosphate from D-glucose
Step 2 of 4: glucose-6-phosphate isomerase (EC 5.3.1.9). Genes: pgi (HTY61_13745, A0A6N1VF36)
  alpha-D-glucose 6-phosphate = beta-D-fructose 6-phosphate [RHEA:11816]

Sub-pathway: D-glyceraldehyde 3-phosphate from glycerone phosphate
Step 1 of 1: triose-phosphate isomerase (EC 5.3.1.1). Genes: tpiA (HTY61_06440, A0A6N1VID2)
  D-glyceraldehyde 3-phosphate = dihydroxyacetone phosphate [RHEA:18585]

Sub-pathway: pyruvate from D-glyceraldehyde 3-phosphate
Step 2 of 5: phosphoglycerate kinase (EC 2.7.2.3). Genes: pgk (HTY61_19245, A0A6N1VJ52)
  (2R)-3-phosphoglycerate + ATP = (2R)-3-phospho-glyceroyl phosphate + ADP [RHEA:14801]
Step 3 of 5: phosphoglycerate mutase (2,3-diphosphoglycerate-dependent) (EC 5.4.2.11); phosphoglycerate mutase (2,3-diphosphoglycerate-independent) (EC 5.4.2.12). Genes: gpmA (HTY61_15585, A0A6N1VK47)
  (2R)-2-phosphoglycerate = (2R)-3-phosphoglycerate [RHEA:15901]
Step 4 of 5: phosphopyruvate hydratase (EC 4.2.1.11). Genes: eno (HTY61_05275, A0A6N1VBI0), eno (HTY61_06835, A0A6N1VGA8)
  (2R)-2-phosphoglycerate = phosphoenolpyruvate + H2O [RHEA:10164]
Step 5 of 5: pyruvate kinase (EC 2.7.1.40). Genes: pyk (HTY61_19045, A0A6N1VHW3)
  pyruvate + ATP = phosphoenolpyruvate + ADP + H(+) [RHEA:18157]

Not placed at a step:
Other members. Genes: HTY61_01145 (A0A6N1VDD7), HTY61_19240 (A0A6N1VLY0)
